# Predicted complex C8orf76-STK10-ZIM2
Organism: Homo sapiens
Complex Portal accession: CPX-13844

Components:
STK10 (Serine/threonine-protein kinase 10, UniProt O94804)
C8orf76 (Uncharacterized protein C8orf76, UniProt Q96K31)
ZIM2 (Zinc finger imprinted 2, UniProt Q9NZV7)

hu.MAP: huMAP3_04831.1
Evidence: machine learning method evidence used in automatic assertion (ECO:0008004)